Organism: Brugia pahangi. Proteins placed by automatic annotation (unreviewed entries).

Other members. Genes: BPAG_LOCUS7837 (A0A0N4TI35)

Pathway: pyruvate fermentation to lactate (fermentation) in Brugia pahangi.
